L-tryptophan biosynthesis in Thauera terpenica 58Eu

Class: Amino-acid biosynthesis. Proteins placed by automatic annotation (unreviewed entries).

Sub-pathway: L-tryptophan from chorismate
Step 1 of 5: anthranilate synthase (EC 4.1.3.27). Genes: trpE (M622_04090, T0AXJ8)
  chorismate + L-glutamine = anthranilate + pyruvate + L-glutamate + H(+) [RHEA:21732]
Step 2 of 5: anthranilate phosphoribosyltransferase (EC 2.4.2.18). Genes: trpD (M622_04080, S9ZL14)
  N-(5-phospho-beta-D-ribosyl)anthranilate + diphosphate = 5-phospho-alpha-D-ribose 1-diphosphate + anthranilate [RHEA:11768]
Step 3 of 5: phosphoribosylanthranilate isomerase (EC 5.3.1.24). Genes: trpF (M622_08580, T0AST5)
  N-(5-phospho-beta-D-ribosyl)anthranilate = 1-(2-carboxyphenylamino)-1-deoxy-D-ribulose 5-phosphate [RHEA:21540]
Step 4 of 5: indole-3-glycerol-phosphate synthase (EC 4.1.1.48). Genes: trpC (M622_04075, S9ZDF1)
  1-(2-carboxyphenylamino)-1-deoxy-D-ribulose 5-phosphate + H(+) = (1S,2R)-1-C-(indol-3-yl)glycerol 3-phosphate + CO2 + H2O [RHEA:23476]
Step 5 of 5: tryptophan synthase (EC 4.2.1.20). Genes: trpA (M622_08590, S9Z914), trpB (M622_15690, S9ZPT4), trpB (M622_08585, T0ALL5)
  (1S,2R)-1-C-(indol-3-yl)glycerol 3-phosphate + L-serine = D-glyceraldehyde 3-phosphate + L-tryptophan + H2O [RHEA:10532]
